EMBL GEMs Maritimibacter alkaliphilus HTCC2654: Fatty Acid Degradation
Organism: Maritimibacter alkaliphilus HTCC2654
3 reactions and 7 genes.
The model file names no subsystems; reactions are grouped by the subsystem or pathway that their identifiers have in BiGG, VMH, KEGG or MetaCyc, so a group may be only a fragment of its pathway.

1. Acyl-CoA dehydrogenase (butanoyl-CoA), EC 1.3.99.2
   Crotonoyl-CoA + H+ + NADH → Butanoyl-CoA + NAD+  (cytosol)
   Genes: WP_008330089.1 or WP_008335920.1

2. Acyl-CoA dehydrogenase (hexanoyl-CoA), EC 1.3.1.44
   H+ + Trans-Hex-2-enoyl-CoA + NADH → Hexanoyl-CoA (n-C6:0CoA) + NAD+  (cytosol)
   Genes: WP_008330089.1 or WP_008332059.1 or WP_008335920.1

3. Fatty acid  CoA ligase  tetradecanoate
   ATP + CoA + Tetradecanoate (n-C14:0) → AMP + Diphosphate + Tetradecanoyl-CoA (n-C14:0CoA)  (cytosol)
   Genes: WP_008327524.1 or WP_008327582.1 or WP_008329113.1 or WP_008335492.1